MapMan bin: Protein biosynthesis > translation initiation > Pre-Initiation Complex (PIC) module > eIF2 Met-tRNA binding factor activity > eIF2 Met-tRNA binding factor complex > component eIF2-beta
Species: Tarenaya hassleriana
Database: MapMan bin assignment (PLAZA 5.0)
Identifier: 17.4.1.2.1.2
Parent bin: Protein biosynthesis > translation initiation > Pre-Initiation Complex (PIC) module > eIF2 Met-tRNA binding factor activity > eIF2 Met-tRNA binding factor complex

Genes assigned to this bin (3):
- THA.LOC104814501
- THA.LOC104827072
- THA.LOC104804533
